Tryptophan metabolism - Candidatus Protofrankia datiscae
KEGG pathway fsy00380
Organism: Candidatus Protofrankia datiscae (Prokaryotes > Bacteria > Actinomycetota > Protofrankia)
Projected from a reference pathway through KEGG orthologs, so not all of it need apply to this organism.
Class: Metabolism > Amino acid metabolism

Reactions:
  L-Tryptophan => L-Formylkynurenine. L-Tryptophan + Oxygen <=> L-Formylkynurenine (R00678, EC 1.13.11.11). Catalysed by tryptophan 2,3-dioxygenase: FsymDg_0636.
  2-Amino-3-carboxymuconate semialdehyde => 2-Aminomuconate semialdehyde. 2-Amino-3-carboxymuconate semialdehyde <=> 2-Aminomuconate semialdehyde + CO2 (R04323, EC 4.1.1.45). Catalysed by aminocarboxymuconate-semialdehyde decarboxylase: FsymDg_2030.
  3-Hydroxyanthranilate => Cinnavalininate. 2 3-Hydroxyanthranilate + 4 Oxygen <=> Cinnavalininate + 2 Superoxide + 2 Hydrogen peroxide + 2 H+ (R02670, EC 1.11.1.21, 1.11.1.6). Catalysed by catalase: FsymDg_1299; catalase-peroxidase: FsymDg_3459.
  Indole-3-acetaldehyde => Indole-3-acetate. Indole-3-acetaldehyde + NAD+ + H2O <=> Indole-3-acetate + NADH + H+ (R02678, EC 1.2.1.3). Catalysed by aldehyde dehydrogenase (NAD+): FsymDg_1887, FsymDg_2027.
  2-Oxoadipate => Glutaryl-CoA. 2-Oxoadipate + CoA + NAD+ <=> Glutaryl-CoA + CO2 + NADH + H+ (R01933, EC 1.2.1.-). Catalysed by dihydrolipoyl dehydrogenase: FsymDg_3218.
  Crotonoyl-CoA => (S)-3-Hydroxybutanoyl-CoA. (S)-3-Hydroxybutanoyl-CoA <=> Crotonoyl-CoA + H2O (R03026, EC 4.2.1.17). Catalysed by enoyl-CoA hydratase: FsymDg_0931; 3-hydroxyacyl-CoA dehydrogenase / enoyl-CoA hydratase / 3-hydroxybutyryl-CoA epimerase: FsymDg_2076.
  (S)-3-Hydroxybutanoyl-CoA => Acetoacetyl-CoA. (S)-3-Hydroxybutanoyl-CoA + NAD+ <=> Acetoacetyl-CoA + NADH + H+ (R01975, EC 1.1.1.35). Catalysed by 3-hydroxyacyl-CoA dehydrogenase / enoyl-CoA hydratase / 3-hydroxybutyryl-CoA epimerase: FsymDg_2076.
  Acetoacetyl-CoA => Acetyl-CoA. 2 Acetyl-CoA <=> CoA + Acetoacetyl-CoA (R00238, EC 2.3.1.9). Catalysed by acetyl-CoA C-acetyltransferase: FsymDg_2075, FsymDg_3822.
  5-Hydroxyindoleacetaldehyde => 5-Hydroxyindoleacetate. 5-Hydroxyindoleacetaldehyde + NAD+ + H2O <=> 5-Hydroxyindoleacetate + H+ + NADH (R04903, EC 1.2.1.3). Catalysed by aldehyde dehydrogenase (NAD+): FsymDg_1887, FsymDg_2027.
